Tetrahydrofolylpolyglutamate biosynthesis in Carlito syrichta

Class: Cofactor biosynthesis. Proteins placed by automatic annotation (unreviewed entries).

Member: tetrahydrofolate synthase (EC 6.3.2.17). Genes: FPGS (A0A3Q0DTR1)
  (6S)-5,6,7,8-tetrahydrofolyl-(gamma-L-Glu)(n) + L-glutamate + ATP = (6S)-5,6,7,8-tetrahydrofolyl-(gamma-L-Glu)(n+1) + ADP + phosphate + H(+) [RHEA:10580]
